# Sulfur relay system - Sinorhizobium sojae
KEGG pathway esj04122
Organism: Sinorhizobium sojae (Prokaryotes > Bacteria > Alphaproteobacteria > Sinorhizobium)
Genes are placed on KEGG's reference pathway by orthology. The organism may not use every step.
Class: Genetic Information Processing > Folding, sorting and degradation

Ubiquitin and ubiquitin-like proteins (Ubls) are signalling messengers that control many cellular functions, such as cell proliferation, apoptosis, and DNA repair. It is suggested that Ub-protein modification evolved from prokaryotic sulfurtransfer systems. Molybdenum cofactor (Moco) and thiamin are sulfur-containing cofactors whose biosynthesis includes a key sulfur transfer step that uses unique sulfur carrier proteins, MoaD and ThiS. Ubiquitin, MoaD, and ThiS are all structurally related proteins whose C-termini are activated through adenylation by homologous E1-like enzymes. s2T biosynthesis may share similar chemistry with Moco and thiamin synthesis. In Saccharomyces cerevisiae, Urm1 and Uba4 function as part of a ubl protein conjugation system, though they have sequence homology to bacterial sulfur-transfer enzymes and the ability to function in sulfur transfer.

Interactions and regulation (reference wiring, genes placed by orthology)
- Key: -> activation, -| inhibition, => induced expression, =| repressed expression, --- binding, -+- dissociation, ..> indirect effect, -/- lost interaction, ... state change.
- SJ05684_c16080 [iscS]/SJ05684_a39430 [iscS] -> SJ05684_c14970 [TST]
- SJ05684_c16080 [iscS]/SJ05684_a39430 [iscS] -> SJ05684_c27000 [tusA]
- SJ05684_c08130 [moaD] -> SJ05684_c08120 [MOCS2B]

Genes
- SJ05684_c16080: Cysteine desulfurase [K04487; EC 2.8.1.7]
- SJ05684_a39430: Cysteine desulfurase, NifS subfamily [K04487; EC 2.8.1.7]
- SJ05684_c14970: Thiosulfate sulfurtransferase, rhodanese [K01011; EC 2.8.1.1, 2.8.1.2]
- SJ05684_c27000: hypothetical protein [K04085; EC 2.8.1.-]
- SJ05684_c27250: tRNA-specific 2-thiouridylase MnmA [K00566; EC 2.8.1.13]
- SJ05684_c08120: Molybdenum cofactor biosynthesis protein MoaE [K03635; EC 2.8.1.12]
- SJ05684_c17860: Molybdenum cofactor biosynthesis protein MoaA [K03639; EC 4.1.99.22]
- SJ05684_c08130: Molybdenum cofactor biosynthesis protein MoaD [K03636]
- SJ05684_c14540: Molybdenum cofactor biosynthesis protein MoaC [K03637; EC 4.6.1.17]
- SJ05684_c04410: Molybdenum cofactor biosynthesis protein MoaB [K03638; EC 2.7.7.75]
- SJ05684_b42670: Sulfur carrier protein ThiS [K03154]
